# Valine, leucine and isoleucine degradation - Cucurbita pepo subsp. pepo (vegetable marrow)
KEGG pathway cpep00280
Organism: Cucurbita pepo subsp. pepo (vegetable marrow) (Eukaryotes > Plants > Eudicots > Cucumber family)
Derived from the reference map by orthology, which does not show that the pathway is active here.
Class: Metabolism > Amino acid metabolism

Leucine degradation, leucine => acetoacetate + acetyl-CoA (module M00036, complete in this genome):
1. L-Leucine <=> 4-Methyl-2-oxopentanoate. L-Leucine + 2-Oxoglutarate <=> 4-Methyl-2-oxopentanoate + L-Glutamate (R01090, EC 2.6.1.42). Catalysed by branched-chain amino acid aminotransferase: 111781170, 111784718, 111806144, 111798920, 111803158.
2. 4-Methyl-2-oxopentanoate + Enzyme N6-(lipoyl)lysine => [Dihydrolipoyllysine-residue (2-methylpropanoyl)transferase] S-(3-methylbutanoyl)dihydrolipoyllysine. 4-Methyl-2-oxopentanoate + Thiamin diphosphate <=> 3-Methyl-1-hydroxybutyl-ThPP + CO2 (R07601, EC 1.2.4.4). Catalysed by 2-oxoisovalerate dehydrogenase E1 component subunit alpha: 111789152, 111803460, 111797572; 2-oxoisovalerate dehydrogenase E1 component subunit beta: 111779935. Then: 3-Methyl-1-hydroxybutyl-ThPP + Enzyme N6-(lipoyl)lysine <=> [Dihydrolipoyllysine-residue (2-methylpropanoyl)transferase] S-(3-methylbutanoyl)dihydrolipoyllysine + Thiamin diphosphate (R07602, EC 1.2.4.4). Catalysed by 2-oxoisovalerate dehydrogenase E1 component subunit alpha: 111789152, 111803460, 111797572; 2-oxoisovalerate dehydrogenase E1 component subunit beta: 111779935.
3. [Dihydrolipoyllysine-residue (2-methylpropanoyl)transferase] S-(3-methylbutanoyl)dihydrolipoyllysine => 3-Methylbutanoyl-CoA + Enzyme N6-(dihydrolipoyl)lysine. 3-Methylbutanoyl-CoA + Enzyme N6-(dihydrolipoyl)lysine <=> CoA + [Dihydrolipoyllysine-residue (2-methylpropanoyl)transferase] S-(3-methylbutanoyl)dihydrolipoyllysine (R04097, EC 2.3.1.168). Catalysed by 2-oxoisovalerate dehydrogenase E2 component (dihydrolipoyl transacylase): BCE2 (111801017).
4. Enzyme N6-(dihydrolipoyl)lysine => Enzyme N6-(lipoyl)lysine. Enzyme N6-(dihydrolipoyl)lysine + NAD+ <=> Enzyme N6-(lipoyl)lysine + NADH + H+ (R07618, EC 1.8.1.4). Catalysed by dihydrolipoyl dehydrogenase: 111778603, 111807385, 111790770, 111800316.
5. From the product of step 3: 3-Methylbutanoyl-CoA => 3-Methylcrotonyl-CoA. 3-Methylbutanoyl-CoA + FAD <=> 3-Methylcrotonyl-CoA + FADH2 (R04095, EC 1.3.8.4, 1.3.8.7). Catalysed by acyl-CoA dehydrogenase: IBR3 (111790714); isovaleryl-CoA dehydrogenase: IVD (111795994).
6. 3-Methylcrotonyl-CoA => 3-Methylglutaconyl-CoA. ATP + 3-Methylcrotonyl-CoA + HCO3- <=> ADP + Orthophosphate + 3-Methylglutaconyl-CoA (R04138, EC 6.4.1.4). Catalysed by 3-methylcrotonyl-CoA carboxylase alpha subunit: MCCA (111778207); 3-methylcrotonyl-CoA carboxylase beta subunit: MCCB (111792247).
7. 3-Methylglutaconyl-CoA <=> (S)-3-Hydroxy-3-methylglutaryl-CoA. (S)-3-Hydroxy-3-methylglutaryl-CoA <=> 3-Methylglutaconyl-CoA + H2O (R02085, EC 4.2.1.18). Catalysed by methylglutaconyl-CoA hydratase: 111809612, 111801090.
8. (S)-3-Hydroxy-3-methylglutaryl-CoA => Acetoacetate. (S)-3-Hydroxy-3-methylglutaryl-CoA <=> Acetyl-CoA + Acetoacetate (R01360, EC 4.1.3.4). Catalysed by hydroxymethylglutaryl-CoA lyase: 111777432, 111789947, 111794571.

Further reactions:
  3-Methyl-2-oxobutanoic acid + Thiamin diphosphate => 2-Methyl-1-hydroxypropyl-ThPP. 3-Methyl-2-oxobutanoic acid + Thiamin diphosphate <=> 2-Methyl-1-hydroxypropyl-ThPP + CO2 (R07599, EC 1.2.4.4). Catalysed by 2-oxoisovalerate dehydrogenase E1 component subunit alpha: 111789152, 111803460, 111797572; 2-oxoisovalerate dehydrogenase E1 component subunit beta: 111779935.
  2-Methyl-1-hydroxypropyl-ThPP + Enzyme N6-(lipoyl)lysine <=> [Dihydrolipoyllysine-residue (2-methylpropanoyl)transferase] S-(2-methylpropanoyl)dihydrolipoyllysine + Thiamin diphosphate (R07600, EC 1.2.4.4). Catalysed by 2-oxoisovalerate dehydrogenase E1 component subunit alpha: 111789152, 111803460, 111797572; 2-oxoisovalerate dehydrogenase E1 component subunit beta: 111779935.
  (S)-3-Methyl-2-oxopentanoic acid + Thiamin diphosphate => 2-Methyl-1-hydroxybutyl-ThPP. (S)-3-Methyl-2-oxopentanoic acid + Thiamin diphosphate <=> 2-Methyl-1-hydroxybutyl-ThPP + CO2 (R07603, EC 1.2.4.4). Catalysed by 2-oxoisovalerate dehydrogenase E1 component subunit alpha: 111789152, 111803460, 111797572; 2-oxoisovalerate dehydrogenase E1 component subunit beta: 111779935.
  Enzyme N6-(lipoyl)lysine + 2-Methyl-1-hydroxybutyl-ThPP => [Dihydrolipoyllysine-residue (2-methylpropanoyl)transferase] S-(2-methylbutanoyl)dihydrolipoyllysine + Thiamin diphosphate. 2-Methyl-1-hydroxybutyl-ThPP + Enzyme N6-(lipoyl)lysine <=> [Dihydrolipoyllysine-residue (2-methylpropanoyl)transferase] S-(2-methylbutanoyl)dihydrolipoyllysine + Thiamin diphosphate (R07604, EC 1.2.4.4). Catalysed by 2-oxoisovalerate dehydrogenase E1 component subunit alpha: 111789152, 111803460, 111797572; 2-oxoisovalerate dehydrogenase E1 component subunit beta: 111779935.
  [Dihydrolipoyllysine-residue (2-methylpropanoyl)transferase] S-(2-methylbutanoyl)dihydrolipoyllysine => (S)-2-Methylbutanoyl-CoA + Enzyme N6-(dihydrolipoyl)lysine. (S)-2-Methylbutanoyl-CoA + Enzyme N6-(dihydrolipoyl)lysine <=> CoA + [Dihydrolipoyllysine-residue (2-methylpropanoyl)transferase] S-(2-methylbutanoyl)dihydrolipoyllysine (R03174, EC 2.3.1.168). Catalysed by 2-oxoisovalerate dehydrogenase E2 component (dihydrolipoyl transacylase): BCE2.
  (S)-2-Methylbutanoyl-CoA => 2-Methylbut-2-enoyl-CoA. (S)-2-Methylbutanoyl-CoA + Acceptor <=> 2-Methylbut-2-enoyl-CoA + Reduced acceptor (R03172, EC 1.3.8.7). Catalysed by acyl-CoA dehydrogenase: IBR3.
  2-Methylbut-2-enoyl-CoA => (2S,3S)-3-Hydroxy-2-methylbutanoyl-CoA. (2S,3S)-3-Hydroxy-2-methylbutanoyl-CoA <=> 2-Methylbut-2-enoyl-CoA + H2O (R04204, EC 4.2.1.17). Catalysed by enoyl-CoA hydratase: ECHIA (111807114).
  2-Methylacetoacetyl-CoA => Propanoyl-CoA + Acetyl-CoA. Propanoyl-CoA + Acetyl-CoA <=> CoA + 2-Methylacetoacetyl-CoA (R00927, EC 2.3.1.16). Catalysed by acetyl-CoA acyltransferase 1: 111807516, 111789904, 111795602, 111811379.
  Acetyl-CoA <=> Acetoacetyl-CoA. 2 Acetyl-CoA <=> CoA + Acetoacetyl-CoA (R00238, EC 2.3.1.16, 2.3.1.9). Catalysed by acetyl-CoA C-acetyltransferase: 111783306, 111811716, 111792453; acetyl-CoA acyltransferase 1: 111807516, 111789904, 111795602, 111811379.
  Acetyl-CoA + Acetoacetyl-CoA => (S)-3-Hydroxy-3-methylglutaryl-CoA. (S)-3-Hydroxy-3-methylglutaryl-CoA + CoA <=> Acetyl-CoA + H2O + Acetoacetyl-CoA (R01978, EC 2.3.3.10). Catalysed by hydroxymethylglutaryl-CoA synthase: 111801066, 111810694.
  [Dihydrolipoyllysine-residue (2-methylpropanoyl)transferase] S-(2-methylpropanoyl)dihydrolipoyllysine => 2-Methylpropanoyl-CoA + Enzyme N6-(dihydrolipoyl)lysine. 2-Methylpropanoyl-CoA + Enzyme N6-(dihydrolipoyl)lysine <=> CoA + [Dihydrolipoyllysine-residue (2-methylpropanoyl)transferase] S-(2-methylpropanoyl)dihydrolipoyllysine (R02662, EC 2.3.1.168). Catalysed by 2-oxoisovalerate dehydrogenase E2 component (dihydrolipoyl transacylase): BCE2.
  2-Methylpropanoyl-CoA => 2-Methylprop-2-enoyl-CoA. 2-Methylpropanoyl-CoA + Acceptor <=> 2-Methylprop-2-enoyl-CoA + Reduced acceptor (R02661, EC 1.3.8.7). Catalysed by acyl-CoA dehydrogenase: IBR3.
  2-Methylprop-2-enoyl-CoA => (S)-3-Hydroxyisobutyryl-CoA. 2-Methylprop-2-enoyl-CoA + H2O <=> (S)-3-Hydroxyisobutyryl-CoA (R04224, EC 4.2.1.17). Catalysed by enoyl-CoA hydratase: ECHIA.
  (S)-3-Hydroxyisobutyryl-CoA => (S)-3-Hydroxyisobutyrate. (S)-3-Hydroxyisobutyryl-CoA + H2O <=> CoA + (S)-3-Hydroxyisobutyrate (R05064, EC 3.1.2.4). Catalysed by 3-hydroxyisobutyryl-CoA hydrolase: 111788197, 111780605, 111798876, 111799826, 111791352, 111804934, 111789360.
  (S)-3-Hydroxyisobutyrate <=> (S)-Methylmalonate semialdehyde. (S)-3-Hydroxyisobutyrate + NAD+ <=> (S)-Methylmalonate semialdehyde + NADH + H+ (R05066, EC 1.1.1.31). Catalysed by 3-hydroxyisobutyrate dehydrogenase: 111795572, 111805176; 3-hydroxyisobutyrate/3-hydroxypropionate dehydrogenase: 111783548.
  (S)-Methylmalonate semialdehyde => Methylmalonate. (S)-Methylmalonate semialdehyde + NAD+ + H2O <=> Methylmalonate + NADH + H+ (R03869, EC 1.2.1.3). Catalysed by aldehyde dehydrogenase (NAD+): 111798692, 111794107, ALDH3F1 (111809857), 111794737, 111796560, 111797007, 111805898, 111789311; aldehyde dehydrogenase family 7 member A1: ALDH7B4 (111807264).
  Methylmalonate => (R)-Methylmalonyl-CoA. Methylmalonate + CoA + ATP <=> (R)-Methylmalonyl-CoA + AMP + Diphosphate (R03383, EC 6.2.1.-). Catalysed by malonyl-CoA/methylmalonyl-CoA synthetase: AAE13 (111779370).
  3-Methylcrotonyl-CoA <=> 3-Hydroxyisovaleryl-CoA. 3-Hydroxyisovaleryl-CoA <=> 3-Methylcrotonyl-CoA + H2O (R04137, EC 4.2.1.17). Catalysed by enoyl-CoA hydratase: ECHIA.
  L-Valine <=> 3-Methyl-2-oxobutanoic acid. L-Valine + 2-Oxoglutarate <=> 3-Methyl-2-oxobutanoic acid + L-Glutamate (R01214, EC 2.6.1.42). Catalysed by branched-chain amino acid aminotransferase: 111781170, 111784718, 111806144, 111798920, 111803158.
  (R)-3-Amino-2-methylpropanoate <=> 2-Methyl-3-oxopropanoate. (R)-3-Amino-2-methylpropanoate + Pyruvate <=> 2-Methyl-3-oxopropanoate + L-Alanine (R02050, EC 2.6.1.40). Catalysed by alanine-glyoxylate transaminase / (R)-3-amino-2-methylpropionate-pyruvate transaminase: 111803681, 111810280, 111800248, 111801654.
  2-Methyl-3-oxopropanoate => Propanoyl-CoA. 2-Methyl-3-oxopropanoate + CoA + NAD+ <=> Propanoyl-CoA + CO2 + NADH + H+ (R00922, EC 1.2.1.27). Catalysed by malonate-semialdehyde dehydrogenase (acetylating) / methylmalonate-semialdehyde dehydrogenase: 111803473, ALDH6B2 (111793240).
  L-Isoleucine <=> (S)-3-Methyl-2-oxopentanoic acid. L-Isoleucine + 2-Oxoglutarate <=> (S)-3-Methyl-2-oxopentanoic acid + L-Glutamate (R02199, EC 2.6.1.42). Catalysed by branched-chain amino acid aminotransferase: 111781170, 111784718, 111806144, 111798920, 111803158.

Modules complete in this genome:
  Leucine degradation, leucine => acetoacetate + acetyl-CoA (M00036)
